# Sema6b
Organism: Rattus norvegicus (translated from human by orthology)
Evidence: text mining, prediction, high-throughput screens or automatic expansion of pathway diagrams; not curated as such by hand
Identifier: A0A8I5ZKZ1

Text-mined or predicted regulation:
Rxra induces transcription of Sema6b [GEREDB; PMID 16525649]
Transcription factors without a cited paper, each regulates transcription of Sema6b: A0A0G2JSI8, Ppara, Ppard [RegNetwork, TRED, DoRothEA confidence D]; A0A8I5ZMQ8 [ENCODE-distal, ENCODE-proximal, PAZAR, ReMap, DoRothEA confidence B]; A0A8I6GBK7, A6KCI3, Adnp, Mynn, Zbtb7a, Zfp1007l1, Zfp273l-ps1, Zkscan1, Znf143 [ReMap, DoRothEA confidence D]; A6KC47, Egr1, Esr1, Fos, Hnf4a, Mitf, Tfap2c, Zfp263 [PAZAR, DoRothEA confidence D]